NAD(+) biosynthesis in Deinococcus terrestris

Class: Cofactor biosynthesis. Proteins placed by automatic annotation (unreviewed entries).

Sub-pathway: NAD(+) from deamido-NAD(+) (ammonia route)
Step 1 of 1: NAD(+) synthase (EC 6.3.1.5). Genes: nadE (F8S09_04275, A0A7X1NUV1)
  deamido-NAD(+) + NH4(+) + ATP = AMP + diphosphate + NAD(+) + H(+) [RHEA:21188]

Sub-pathway: nicotinate D-ribonucleotide from nicotinate
Step 1 of 1: nicotinate phosphoribosyltransferase (EC 6.3.4.21). Genes: F8S09_04265 (A0A7X1NU89)
  5-phospho-alpha-D-ribose 1-diphosphate + nicotinate + ATP + H2O = nicotinate beta-D-ribonucleotide + ADP + phosphate + diphosphate [RHEA:36163]

Sub-pathway: quinolinate from L-kynurenine
Step 2 of 3: kynureninase (EC 3.7.1.3). Genes: kynU (F8S09_04545, A0A7X1TR17)
  3-hydroxy-L-kynurenine + H2O = 3-hydroxyanthranilate + L-alanine + H(+) [RHEA:25143]
  L-kynurenine + H2O = anthranilate + L-alanine + H(+) [RHEA:16813]
